A KEGG organism pathway
Organism: Arcanobacterium buesumense (Prokaryotes > Bacteria > Actinomycetota > Arcanobacterium)
The steps and any description are KEGG's general ones. This genome's genes are matched to them by orthology.

## Genes
HC352_08555: hypothetical protein [K01186; EC 3.2.1.18]
HC352_00955: beta-galactosidase [K01190; EC 3.2.1.23]
ebgA (HC352_06060): beta-galactosidase subunit alpha [K12111; EC 3.2.1.23]
HC352_06055: DUF386 family protein [K12112]
HC352_00755: family 20 glycosylhydrolase [K12373; EC 3.2.1.52]
HC352_00175: alpha-mannosidase [K01191; EC 3.2.1.24]
HC352_00310: alpha-L-fucosidase [K01206; EC 3.2.1.51]

This pathway is Other glycan degradation - Arcanobacterium buesumense.
KEGG pathway arca00511
Class: Metabolism > Glycan biosynthesis and metabolism
